One subsystem of EMBL GEMs Idiomarina atlantica MCCC 1A10513, a genome-scale metabolic model of Idiomarina atlantica MCCC 1A10513: 36 reactions and 32 genes.
The model file names no subsystems; reactions are grouped by the subsystem or pathway that their identifiers have in BiGG, VMH, KEGG or MetaCyc, so a group may be only a fragment of its pathway.

1. 2 Phosphoglycolate transport inout via proton symport
   H+ [extracellular space] + 2-Phosphoglycolate [extracellular space] <=> 2-Phosphoglycolate [cytosol] + H+ [cytosol]

2. 3  AMP transport inout via proton symport
   3'-AMP [extracellular space] + H+ [extracellular space] <=> H+ [cytosol] + 3'-AMP [cytosol]

3. 3  CMP transport in via proton symport
   3'-cmp [extracellular space] + H+ [extracellular space] <=> H+ [cytosol] + 3'-cmp [cytosol]

4. Guanosine 3  phsophate transport inout via proton symport
   3'-GMP [extracellular space] + H+ [extracellular space] <=> H+ [cytosol] + 3'-GMP [cytosol]

5. 3  UMP transport in via proton symport
   3'-UMP [extracellular space] + H+ [extracellular space] <=> H+ [cytosol] + 3'-UMP [cytosol]

6. Adenosine transport in via proton symport
   Adenosine [extracellular space] + H+ [extracellular space] => Adenosine [cytosol] + H+ [cytosol]
   Genes: WP_034731888.1

7. L-arabinose transport via proton symport
   L-Arabinose [extracellular space] + H+ [extracellular space] <=> L-Arabinose [cytosol] + H+ [cytosol]
   Genes: WP_034729787.1

8. L aspartate reversible transport via proton symport
   L-Aspartate [extracellular space] + H+ [extracellular space] <=> L-Aspartate [cytosol] + H+ [cytosol]
   Genes: WP_034733188.1

9. Cadminum transport out via antiport
   Cadmium [cytosol] + H+ [extracellular space] + Potassium [extracellular space] => H+ [cytosol] + Potassium [cytosol] + Cadmium [extracellular space]
   Genes: WP_034734372.1

10. Copper export via ATPase, EC 3.6.3.4
   ATP [cytosol] + Cu2+ [cytosol] + H2O [cytosol] => ADP [cytosol] + H+ [cytosol] + Phosphate [cytosol] + Cu2+ [extracellular space]
   Genes: WP_034733200.1 or WP_081909844.1

11. Cytidine transport in via proton symport
   Cytidine [extracellular space] + H+ [extracellular space] => Cytidine [cytosol] + H+ [cytosol]
   Genes: WP_034731888.1

12. D-alanine transport via proton symport
   D-Alanine [extracellular space] + H+ [extracellular space] <=> D-Alanine [cytosol] + H+ [cytosol]
   Genes: WP_034729442.1

13. Iron  III  dicitrate transport via ABC system
   ATP [cytosol] + H2O [cytosol] + 2 Citrate [extracellular space] + Fe3+ [extracellular space] => ADP [cytosol] + 2 Citrate [cytosol] + Fe3+ [cytosol] + H+ [cytosol] + Phosphate [cytosol]
   Genes: WP_034730665.1

14. D-fructose transport via PEP:Pyr PTS
   Phosphoenolpyruvate [cytosol] + D-Fructose [extracellular space] => D-Fructose 1-phosphate [cytosol] + Pyruvate [cytosol]
   Genes: WP_034731266.1 or (WP_034731262.1 and WP_034731266.1 and WP_034731489.1)

15. D galactose transport in via proton symport
   D-Galactose [extracellular space] + H+ [extracellular space] => D-Galactose [cytosol] + H+ [cytosol]
   Genes: WP_051986503.1

16. L glutamate transport via proton symport  reversible
   L-Glutamate [extracellular space] + H+ [extracellular space] <=> L-Glutamate [cytosol] + H+ [cytosol]
   Genes: WP_034733188.1

17. Na+/glutamate symport
   L-Glutamate [extracellular space] + Sodium [extracellular space] => L-Glutamate [cytosol] + Sodium [cytosol]
   Genes: WP_034733188.1

18. Glycine betaine transport via proton symport, reversible
   Glycine betaine [extracellular space] + H+ [extracellular space] <=> Glycine betaine [cytosol] + H+ [cytosol]

19. Hexadecanoate transport via proton symport
   H+ [periplasm] + Hexadecanoate (n-C16:0) [periplasm] => H+ [cytosol] + Hexadecanoate (n-C16:0) [cytosol]
   Genes: WP_034731738.1

20. Mercury transport
   Hg2+ [extracellular space] <=> Hg2+ [cytosol]

21. Inositol transport in via proton symport
   H+ [extracellular space] + Myo-Inositol [extracellular space] <=> H+ [cytosol] + Myo-Inositol [cytosol]

22. Lactose transport via PEP:Pyr PTS
   Phosphoenolpyruvate [cytosol] + Lactose [extracellular space] => Pyruvate [cytosol] + Lactose-6-phosphate [cytosol]

23. Malate HNa lactate antiporter
   L-Lactate [cytosol] + Sodium [cytosol] + 2 H+ [extracellular space] + L-Malate [extracellular space] => 2 H+ [cytosol] + L-Malate [cytosol] + L-Lactate [extracellular space] + Sodium [extracellular space]
   Genes: WP_034729427.1

24. Magnesium transport in/out via permease (no H+)
   Magnesium [extracellular space] => Magnesium [cytosol]
   Genes: WP_034731260.1 or WP_034733226.1

25. Manganese transport in via proton symport
   H+ [extracellular space] + Mn2+ [extracellular space] => H+ [cytosol] + Mn2+ [cytosol]
   Genes: WP_034730954.1

26. NADH: quinone oxidoreductas, NQR-type
   4 H+ [cytosol] + Sodium [cytosol] + Nicotinamide adenine dinucleotide - reduced [cytosol] + Ubiquinone-8 [cytosol] => Nicotinamide adenine dinucleotide [cytosol] + Ubiquinol-8 [cytosol] + 3 H+ [periplasm] + Sodium [periplasm]
   Genes: WP_034733204.1 and WP_034733206.1 and WP_034733208.1 and WP_034733211.1 and WP_034733213.1 and WP_034733215.1

27. Nickel transport via ABC system, EC 3.6.3.24
   ATP [cytosol] + H2O [cytosol] + Nickel [extracellular space] => ADP [cytosol] + H+ [cytosol] + Nickel [cytosol] + Phosphate [cytosol]

28. Octadecanoate transport via proton symport
   H+ [periplasm] + Octadecanoate (n-C18:0) [periplasm] => H+ [cytosol] + Octadecanoate (n-C18:0) [cytosol]
   Genes: WP_034733309.1

29. Octadecenoate transport via proton symport
   H+ [periplasm] + Octadecenoate (n-C18:1) [periplasm] => H+ [cytosol] + Octadecenoate (n-C18:1) [cytosol]
   Genes: WP_034733309.1

30. Ferredoxin:NAD oxidoreductase ( 2 protons traslocation)
   3 H+ [cytosol] + Nicotinamide adenine dinucleotide [cytosol] + Ferredoxin (reduced form 4:2) [cytosol] => Nicotinamide adenine dinucleotide - reduced [cytosol] + 2 H+ [extracellular space] + Ferredoxin (oxidized form 4:2) [cytosol]
   Genes: WP_034732367.1 and WP_034732369.1 and WP_034732371.1 and WP_034732373.1 and WP_034732375.1 and WP_051986642.1

31. Sulfate transport in via proton symport
   H+ [extracellular space] + Sulfate [extracellular space] => H+ [cytosol] + Sulfate [cytosol]
   Genes: WP_034732995.1

32. Sulfur diffusion
   Sulfur [extracellular space] <=> Sulfur [cytosol]
   Genes: none (spontaneous)

33. Thymidine transport in via proton symport
   H+ [extracellular space] + Thymidine [extracellular space] => H+ [cytosol] + Thymidine [cytosol]
   Genes: WP_034731888.1

34. Zinc transport out via antiport
   Zinc [cytosol] + H+ [extracellular space] + Potassium [extracellular space] => H+ [cytosol] + Potassium [cytosol] + Zinc [extracellular space]
   Genes: WP_034734372.1

35. Nitrite transport in via proton symport, reversible
   H+ [extracellular space] + Nitrite [extracellular space] <=> H+ [cytosol] + Nitrite [cytosol]
   Genes: WP_034730381.1

36. Nitrate transport in via nitrite antiport
   Nitrite [cytosol] + Nitrate [extracellular space] => Nitrate [cytosol] + Nitrite [extracellular space]
   Genes: WP_034730381.1

Subsystem: Transport